Fatty Acid Degradation in Thermus islandicus DSM 21543
Subsystem of EMBL GEMs Thermus islandicus DSM 21543, a genome-scale metabolic model of Thermus islandicus DSM 21543. It holds 3 reactions and 4 genes.
The model file names no subsystems; reactions are grouped by the subsystem or pathway that their identifiers have in BiGG, VMH, KEGG or MetaCyc, so a group may be only a fragment of its pathway.

1. Acyl-CoA dehydrogenase (butanoyl-CoA) (ACOAD1), EC 1.3.99.2
   Crotonoyl-CoA + H+ + NADH => Butanoyl-CoA + NAD+  (cytosol)
   Genes: WP_022797526.1 or WP_022798018.1 or WP_022799321.1

2. Acyl-CoA dehydrogenase (hexanoyl-CoA) (ACOAD2), EC 1.3.1.44
   H+ + Trans-Hex-2-enoyl-CoA + NADH => Hexanoyl-CoA (n-C6:0CoA) + NAD+  (cytosol)
   Genes: WP_022797526.1 or WP_022798018.1

3. Fatty acid  CoA ligase  tetradecanoate (FACOAL140)
   ATP + CoA + Tetradecanoate (n-C14:0) => AMP + Diphosphate + Tetradecanoyl-CoA (n-C14:0CoA)  (cytosol)
   Genes: WP_022798530.1